Ether lipid metabolism in unclassified Alistipes (metagenomic species pangenome msp_0951)
Subsystem of Gut microbiome atlas model msp_0951, a genome-scale metabolic model of unclassified Alistipes (metagenomic species pangenome msp_0951). It holds 4 reactions.
The model file names no subsystems; reactions are grouped by the subsystem or pathway that their identifiers have in BiGG, VMH, KEGG or MetaCyc, so a group may be only a fragment of its pathway.

1. 1-Alkyl-2-acetyl-sn-glycero-3-phosphocholine acetohydrolase (rxn03077), EC 3.1.1.47
   H2O + 2-Acetyl-1-alkyl-sn-glycero-3-phosphocholine → Acetate + H+ + 1-Alkyl-sn-glycero-3-phosphocholine  (cytosol)

2. Acetyl-CoA:1-alkyl-sn-glycero-3-phosphate 2-O-acetyltransferase (rxn06664), EC 2.3.1.51
   Acyl-CoA + 1-Alkyl-sn-glycero-3-phosphate → CoA + 2-Acyl-1-alkyl-sn-glycero-3-phosphate  (cytosol)

3. Plasmenylethanolamine 2-acylhydrolase (rxn07256), EC 3.1.1.4
   H2O + Plasmenylethanolamine → Carboxylic acid + H+ + 1-Alkenylglycerophosphoethanolamine  (cytosol)

4. Plasmanylcholine 2-acylhydrolase (rxn07264), EC 3.1.1.4
   H2O + 1-Radyl-2-acyl-sn-glycero-3-phosphocholine → Carboxylic acid + H+ + 1-Alkyl-sn-glycero-3-phosphocholine  (cytosol)